A KEGG organism pathway
Organism: Sinomonas atrocyanea (Prokaryotes > Bacteria > Actinomycetota > Sinomonas)
Projected from a reference pathway through KEGG orthologs, so not all of it need apply to this organism.

Reaction sequence 1:
1. L-Glutamyl-tRNA(Glu) => (S)-4-Amino-5-oxopentanoate. L-Glutamyl-tRNA(Glu) + NADPH + H+ <=> (S)-4-Amino-5-oxopentanoate + tRNA(Glu) + NADP+ (R04109, EC 1.2.1.70). Catalysed by glutamyl-tRNA reductase: SA2016_2692.
2. (S)-4-Amino-5-oxopentanoate => 5-Aminolevulinate. 5-Aminolevulinate <=> (S)-4-Amino-5-oxopentanoate (R02272, EC 5.4.3.8). Catalysed by glutamate-1-semialdehyde 2,1-aminomutase: SA2016_2683.
3. 5-Aminolevulinate => Porphobilinogen. 2 5-Aminolevulinate <=> Porphobilinogen + 2 H2O (R00036, EC 4.2.1.24). Catalysed by porphobilinogen synthase: SA2016_2685.
4. Porphobilinogen => Hydroxymethylbilane. 4 Porphobilinogen + H2O <=> Hydroxymethylbilane + 4 Ammonia (R00084, EC 2.5.1.61). Catalysed by hydroxymethylbilane synthase: SA2016_2687.
5. Hydroxymethylbilane => Uroporphyrinogen III. Hydroxymethylbilane <=> Uroporphyrinogen III + H2O (R03165, EC 4.2.1.75). Catalysed by uroporphyrinogen-III synthase: SA2016_1513, SA2016_2686.
6. Uroporphyrinogen III => Precorrin 2. 2 S-Adenosyl-L-methionine + Uroporphyrinogen III <=> 2 S-Adenosyl-L-homocysteine + Precorrin 2 (R03194, EC 2.1.1.107). Catalysed by uroporphyrin-III C-methyltransferase / precorrin-2 dehydrogenase / sirohydrochlorin ferrochelatase: SA2016_3145; uroporphyrin-III C-methyltransferase: SA2016_1514.
7. Precorrin 2 => Sirohydrochlorin. Precorrin 2 + NAD+ <=> Sirohydrochlorin + NADH + H+ (R03947, EC 1.3.1.76). Catalysed by uroporphyrin-III C-methyltransferase / precorrin-2 dehydrogenase / sirohydrochlorin ferrochelatase: SA2016_3145.
8. Sirohydrochlorin => Siroheme. Siroheme + 2 H+ <=> Fe2+ + Sirohydrochlorin (R02864, EC 4.99.1.4). Catalysed by uroporphyrin-III C-methyltransferase / precorrin-2 dehydrogenase / sirohydrochlorin ferrochelatase: SA2016_3145.

Reaction sequence 2 (genes listed for only part of it):
1. L-Glutamate => L-Glutamyl-tRNA(Glu). tRNA(Glu) + L-Glutamate + ATP <=> L-Glutamyl-tRNA(Glu) + Diphosphate + AMP (R05578, EC 6.1.1.17). Catalysed by glutamyl-tRNA synthetase: SA2016_2428, SA2016_3592.
2. L-Glutamyl-tRNA(Glu) => (S)-4-Amino-5-oxopentanoate. Reaction R04109 (SA2016_2692), as in step 1 of reaction sequence 1.
3. (S)-4-Amino-5-oxopentanoate => 5-Aminolevulinate. Reaction R02272 (SA2016_2683), as in step 2 of reaction sequence 1.
4. 5-Aminolevulinate => Porphobilinogen. Reaction R00036 (SA2016_2685), as in step 3 of reaction sequence 1.
5. Porphobilinogen => Hydroxymethylbilane. Reaction R00084 (SA2016_2687), as in step 4 of reaction sequence 1.
6. Hydroxymethylbilane => Uroporphyrinogen III. Reaction R03165 (SA2016_1513, SA2016_2686), as in step 5 of reaction sequence 1.
7. Uroporphyrinogen III => Coproporphyrinogen III. Uroporphyrinogen III <=> Coproporphyrinogen III + 4 CO2 (R03197, EC 4.1.1.37). Catalysed by uroporphyrinogen decarboxylase: SA2016_2691.
8. Coproporphyrinogen III => Protoporphyrinogen IX. Reaction R03220 or R06895. No gene is listed for this step.
9. Protoporphyrinogen IX => Protoporphyrin. Protoporphyrinogen IX + 3 Oxygen <=> Protoporphyrin + 3 Hydrogen peroxide (R03222, EC 1.3.3.4). Catalysed by protoporphyrinogen/coproporphyrinogen III oxidase: SA2016_2690. Alternatively: Protoporphyrinogen IX + 3 Quinone <=> Protoporphyrin + 3 Hydroquinone (R09489, EC 1.3.5.3). Catalysed by menaquinone-dependent protoporphyrinogen oxidase: SA2016_1230, SA2016_1242, SA2016_3490, SA2016_3752.
10. Protoporphyrin => Heme. Protoporphyrin + Fe2+ <=> Heme + 2 H+ (R00310, EC 4.98.1.1). Catalysed by protoporphyrin/coproporphyrin ferrochelatase: SA2016_2688.

Reaction sequence 3 (genes listed for only part of it):
1. L-Glutamyl-tRNA(Glu) => (S)-4-Amino-5-oxopentanoate. Reaction R04109 (SA2016_2692), as in step 1 of reaction sequence 1.
2. (S)-4-Amino-5-oxopentanoate => 5-Aminolevulinate. Reaction R02272 (SA2016_2683), as in step 2 of reaction sequence 1.
3. 5-Aminolevulinate => Porphobilinogen. Reaction R00036 (SA2016_2685), as in step 3 of reaction sequence 1.
4. Porphobilinogen => Hydroxymethylbilane. Reaction R00084 (SA2016_2687), as in step 4 of reaction sequence 1.
5. Hydroxymethylbilane => Uroporphyrinogen III. Reaction R03165 (SA2016_1513, SA2016_2686), as in step 5 of reaction sequence 1.
6. Uroporphyrinogen III => Coproporphyrinogen III. Reaction R03197 (SA2016_2691), as in step 7 of reaction sequence 2.
7. Coproporphyrinogen III => Coproporphyrin III. Coproporphyrinogen III + 3 Oxygen <=> Coproporphyrin III + 3 Hydrogen peroxide (R04178, EC 1.3.3.15). Catalysed by protoporphyrinogen/coproporphyrinogen III oxidase: SA2016_2690.
8. Coproporphyrin III => Fe-coproporphyrin III. Fe-coproporphyrin III + 2 H+ <=> Coproporphyrin III + Fe2+ (R11329, EC 4.99.1.9). Catalysed by protoporphyrin/coproporphyrin ferrochelatase: SA2016_2688.
9. Fe-coproporphyrin III => Heme. Reaction R11522. No gene is listed for this step.

Further reactions:
* Uroporphyrinogen I => Coproporphyrinogen I. Uroporphyrinogen I <=> Coproporphyrinogen I + 4 CO2 (R04972, EC 4.1.1.37). Catalysed by uroporphyrinogen decarboxylase: SA2016_2691.
* Fe2+ => Fe3+. Oxygen + 4 Fe2+ + 4 H+ <=> 4 Fe3+ + 2 H2O (R00078, EC 1.16.3.1). Catalysed by multicopper oxidase: SA2016_3628.
* Bilirubin beta-diglucuronide => D-Urobilinogen. Bilirubin beta-diglucuronide + 2 H2O + 3 Reduced acceptor <=> D-Urobilinogen + 2 D-Glucuronate + 3 Acceptor (R04979, EC 3.2.1.31). Catalysed by beta-glucuronidase: SA2016_0424.
* Heme => Heme O. Heme + H2O + trans,trans-Farnesyl diphosphate <=> Heme O + Diphosphate (R07411, EC 2.5.1.141). Catalysed by heme o synthase: SA2016_1971.
* Heme O => Heme A. Heme O + H2O + 2 Acceptor <=> Heme A + 2 Reduced acceptor (R07412, EC 1.17.99.9). Catalysed by heme a synthase: SA2016_1972.

Name of this pathway: Porphyrin metabolism - Sinomonas atrocyanea
KEGG pathway satk00860
Class: Metabolism > Metabolism of cofactors and vitamins

Modules complete in this genome:
* Siroheme biosynthesis, glutamyl-tRNA => siroheme (M00846)
